3-deoxy-D-manno-octulosonate biosynthesis in Halopseudomonas phragmitis

Class: Carbohydrate biosynthesis. Proteins placed by automatic annotation (unreviewed entries).

Sub-pathway: 3-deoxy-D-manno-octulosonate from D-ribulose 5-phosphate
Step 2 of 3: 3-deoxy-8-phosphooctulonate synthase (EC 2.5.1.55). Genes: kdsA (BVH74_00145, A0A1V0B061)
  D-arabinose 5-phosphate + phosphoenolpyruvate + H2O = 3-deoxy-alpha-D-manno-2-octulosonate-8-phosphate + phosphate [RHEA:14053]
